A KEGG organism pathway
Organism: Bordetella parapertussis 12822 (Prokaryotes > Bacteria > Betaproteobacteria > Bordetella)
Derived from the reference map by orthology, which does not show that the pathway is active here.

Reaction sequence 1 (genes listed for only part of it)
1) Nitrate => Nitrite. Nitrite + Acceptor + H2O <=> Nitrate + Reduced acceptor (R00798, EC 1.7.99.-). Catalysed by nitrate reductase (cytochrome): napA (BPP2702); nitrate reductase (cytochrome), electron transfer subunit: napB (BPP2701). Alternatively: 2 Ferrocytochrome + Nitrate <=> 2 Ferricytochrome + Nitrite + H2O (R03071, EC 1.9.6.1). Catalysed by nitrate reductase (cytochrome): napA.
2) Nitrite => Ammonia. Reaction R00787 or R05712. No gene is listed for this step.

Further reactions
Ammonia => L-Glutamine. ATP + L-Glutamate + Ammonia <=> ADP + Orthophosphate + L-Glutamine (R00253, EC 6.3.1.2). Catalysed by glutamine synthetase: glnA (BPP2988).
L-Glutamate <=> Ammonia. L-Glutamate + NAD+ + H2O <=> 2-Oxoglutarate + Ammonia + NADH + H+ (R00243, EC 1.4.1.3). Catalysed by glutamate dehydrogenase (NAD(P)+): gdhA (BPP1568).
L-Glutamate <=> Ammonia. L-Glutamate + NADP+ + H2O <=> 2-Oxoglutarate + Ammonia + NADPH + H+ (R00248, EC 1.4.1.13, 1.4.1.3). Catalysed by glutamate dehydrogenase (NAD(P)+): gdhA; glutamate synthase (NADPH) large chain: gltB (BPP4253); glutamate synthase (NADPH) small chain: BPP4254.
L-Glutamine => L-Glutamate. 2 L-Glutamate + NADP+ <=> L-Glutamine + 2-Oxoglutarate + NADPH + H+ (R00114, EC 1.4.1.13). Catalysed by glutamate synthase (NADPH) large chain: gltB; glutamate synthase (NADPH) small chain: BPP4254.
CO2 => HCO3-. HCO3- + H+ <=> CO2 + H2O (R10092, EC 4.2.1.1). Catalysed by carbonic anhydrase: BPP2082.
Formamide => Ammonia + Formate. Formamide + H2O <=> Formate + Ammonia (R00524, EC 3.5.1.49). Catalysed by formamidase: fmdA (BPP1189).

Name of this pathway: Nitrogen metabolism - Bordetella parapertussis 12822
KEGG pathway bpa00910
Class: Metabolism > Energy metabolism

The biological process of the nitrogen cycle is a complex interplay among different microorganisms catalyzing different reactions, where nitrogen is found in various oxidation states ranging from +5 in nitrate to -3 in ammonia. The core nitrogen cycle involves four reduction pathways and two oxidation pathways. Nitrogen fixation is the process of reducing atmospheric molecular nitrogen to ammonia, a biologically useful reduced form incorporated into amino acids and other vital compounds. The ability of fixing atmospheric nitrogen by the nitrogenase enzyme complex is present in restricted prokaryotes (diazotrophs). The other reduction pathways are assimilatory nitrate reduction and dissimilatory nitrate reduction both for conversion to ammonia, and denitrification. Denitrification is a respiration in which nitrate or nitrite is reduced as a terminal electron acceptor under low oxygen or anoxic conditions, producing gaseous nitrogen compounds (N2, NO and N2O) to the atmosphere. The two oxidation pathways are nitrification and anaerobic ammonium oxidation (anammox). Nitrification is the oxidation of ammonia (NH3) with oxygen into nitrite followed by the oxidation of nitrite into nitrate. The first step is performed by ammonia-oxidizing microorganisms (e.g., Nitrosomonas and Nitrosococcus) and the second step by nitrite-oxidizing microorganisms (e.g., Nitrobacter). Anammox is a biochemical process of oxidizing ammonium (NH4+) into dinitrogen gas (N2) using nitrite as an electron acceptor. It occurs in the anammoxosome, a membrane bound compartment inside the cytoplasm, of anammox bacteria (e.g., Planctomycetes).
